One subsystem of EMBL GEMs Methylocella silvestris BL2, a genome-scale metabolic model of Methylocella silvestris BL2: 5 reactions and 3 genes.
The model file names no subsystems; reactions are grouped by the subsystem or pathway that their identifiers have in BiGG, VMH, KEGG or MetaCyc, so a group may be only a fragment of its pathway.

- H2O + 2-Methylprop-2-enoyl-CoA => (S)-3-Hydroxyisobutyryl-CoA in the cytosol. 3-hydroxyacyl-CoA dehydratase (3-hydroxyisobutyryl-CoA) (mitochondria) (EC 4.2.1.17), no gene assigned.
- H2O + Trans-2-Methylbut-2-enoyl-CoA <=> (S)-3-Hydroxy-2-methylbutyryl-CoA in the cytosol. 2 Methylprop 2 enoyl CoA  2 Methylbut 2 enoyl CoA (EC 4.2.1.17), no gene assigned.
- Nicotinamide adenine dinucleotide + (S)-3-Hydroxy-2-methylbutyryl-CoA <=> H+ + Nicotinamide adenine dinucleotide - reduced + 2-Methyl-3-acetoacetyl-CoA in the cytosol. 3 hydroxyacyl CoA dehydrogenase  2 Methylacetoacetyl CoA (EC 1.1.1.35), encoded by WP_012590758.1.
- Coenzyme A + 2-Methyl-3-acetoacetyl-CoA => Acetyl-CoA + Propanoyl-CoA in the cytosol. 2-Methylacetyl-CoA thiolase (EC 2.3.1.9), encoded by WP_012590759.1 or WP_041368100.1.
- (S)-3-Methyl-2-oxopentanoate + Coenzyme A + Nicotinamide adenine dinucleotide => CO2 + Nicotinamide adenine dinucleotide - reduced + 2-Methylbutanoyl-CoA in the cytosol. 2-oxoisovalerate dehydrogenase (acylating; 3-methyl-2-oxopentanoate) (EC 1.2.1.25), no gene assigned.

Subsystem: Valine, leucine and isoleucine degradation